Organism: Manihot esculenta
Source: MapMan bin assignment (MapMan store resource 540)

Genes assigned to this bin (5):
- LOC110609318 (SRSF protein kinase 3)
- LOC110620770 (serine/threonine-protein kinase SRPK)
- LOC110622709 (SRSF protein kinase 1)
- LOC110623188 (SRSF protein kinase 1)
- LOC110626344 (SRSF protein kinase 1)

MapMan bin: Protein modification > phosphorylation > CMGC protein kinase superfamily > protein kinase (SRPK)
Identifier: 18.4.3.5
Parent bin: Protein modification > phosphorylation > CMGC protein kinase superfamily
